Chorismate biosynthesis in Methylobacterium terrae

Class: Metabolic intermediate biosynthesis. Proteins placed by automatic annotation (unreviewed entries).

Sub-pathway: chorismate from D-erythrose 4-phosphate and phosphoenolpyruvate
Step 2 of 7: 3-dehydroquinate synthase (EC 4.2.3.4). Genes: aroB (DK419_06390, A0A2U8WKZ9)
  7-phospho-2-dehydro-3-deoxy-D-arabino-heptonate = 3-dehydroquinate + phosphate [RHEA:21968]
Step 3 of 7: 3-dehydroquinate dehydratase (EC 4.2.1.10). Genes: aroQ (DK419_01305, A0A2U8WIP2)
  3-dehydroquinate = 3-dehydroshikimate + H2O [RHEA:21096]
Step 4 of 7: shikimate dehydrogenase (NADP(+)) (EC 1.1.1.25). Genes: DK419_02790 (A0A2U8WJ75), aroE (DK419_05545, A0A2U8WKK5), aroE (DK419_20495, A0A2U8WSQ5), aroE (DK419_21185, A0A2U8WTA6)
  shikimate + NADP(+) = 3-dehydroshikimate + NADPH + H(+) [RHEA:17737]
Step 5 of 7: shikimate kinase (EC 2.7.1.71). Genes: aroK (DK419_06395, A0A2U8WIJ6), aroK (DK419_13915, A0A2U8WPR2)
  shikimate + ATP = 3-phosphoshikimate + ADP + H(+) [RHEA:13121]
Step 6 of 7: 3-phosphoshikimate 1-carboxyvinyltransferase (EC 2.5.1.19). Genes: aroA (DK419_14335, A0A2U8WMM9)
  3-phosphoshikimate + phosphoenolpyruvate = 5-O-(1-carboxyvinyl)-3-phosphoshikimate + phosphate [RHEA:21256]
Step 7 of 7: chorismate synthase (EC 4.2.3.5). Genes: aroC (DK419_23465, A0A2U8WUC9)
  5-O-(1-carboxyvinyl)-3-phosphoshikimate = chorismate + phosphate [RHEA:21020]
